Molybdopterin biosynthesis in Natronococcus jeotgali DSM 18795

Class: Cofactor biosynthesis. Proteins placed by automatic annotation (unreviewed entries).

Member: GTP 3',8-cyclase (EC 4.1.99.22). Genes: moaA (C492_13960, L9X8F4)
  GTP + AH2 + S-adenosyl-L-methionine = (8S)-3',8-cyclo-7,8-dihydroguanosine 5'-triphosphate + 5'-deoxyadenosine + L-methionine + A + H(+) [RHEA:49576]
Member: cyclic pyranopterin monophosphate synthase (EC 4.6.1.17). Genes: moaC (C492_18469, L9WV72)
  (8S)-3',8-cyclo-7,8-dihydroguanosine 5'-triphosphate = cyclic pyranopterin phosphate + diphosphate [RHEA:49580]
Other members. Genes: C492_02112 (L9XWS8), C492_02092 (L9XZD9)
